Clusters of the STRING functional association network
Organism: Diploscapter pachys

Mixed, incl. GPVI-mediated activation cascade, and Interleukin-15 signaling: WR25_01510 (Uncharacterized protein); WR25_24935 (Uncharacterized protein); WR25_12686 (Protein kinase domain-containing protein); WR25_10109 (Uncharacterized protein); WR25_03447 (Tyrosine-protein kinase); WR25_06147 (Tyrosine-protein kinase); WR25_17494 (Uncharacterized protein); WR25_09956 (Uncharacterized protein); WR25_09852 (Uncharacterized protein); WR25_10423 (Uncharacterized protein); WR25_26257 (Cbl-PTB domain-containing protein); WR25_20033 (Uncharacterized protein); WR25_10515 (DH domain-containing protein); WR25_05148 (Protein kinase domain-containing protein); WR25_04243 (Tyrosine-protein kinase); WR25_20778 (Uncharacterized protein); WR25_00093 (Uncharacterized protein); WR25_16447 (Uncharacterized protein); WR25_17691 (Protein kinase domain-containing protein); WR25_17690 (Uncharacterized protein); WR25_02863 (Uncharacterized protein); WR25_13664 (Uncharacterized protein); WR25_16931 (Uncharacterized protein); WR25_26189 (Protein kinase domain-containing protein); WR25_20620 (Receptor protein-tyrosine kinase); WR25_08317 (Uncharacterized protein); WR25_17188 (Protein kinase domain-containing protein); WR25_08461 (PH domain-containing protein); WR25_09326 (Uncharacterized protein); WR25_16154 (Uncharacterized protein); WR25_21151 (Uncharacterized protein); WR25_18462 (Uncharacterized protein); WR25_15101 (Uncharacterized protein); WR25_16337 (Uncharacterized protein); WR25_03397 (Protein kinase domain-containing protein); WR25_26793 (Uncharacterized protein); WR25_05330 (Uncharacterized protein)
Hormone activity, and Peptidyl-serine phosphorylation: WR25_10568 (Protein kinase domain-containing protein); WR25_10915 (Uncharacterized protein); WR25_04649 (Uncharacterized protein); WR25_10637 (Protein kinase domain-containing protein); WR25_15868 (Uncharacterized protein); WR25_18589 (Protein kinase domain-containing protein)
Mixed, incl. Interleukin-2 family signaling, and Regulation of peptidyl-tyrosine phosphorylation: WR25_01510 (Uncharacterized protein); WR25_10109 (Uncharacterized protein); WR25_03447 (Tyrosine-protein kinase); WR25_06147 (Tyrosine-protein kinase); WR25_17494 (Uncharacterized protein); WR25_10423 (Uncharacterized protein); WR25_26257 (Cbl-PTB domain-containing protein); WR25_20033 (Uncharacterized protein); WR25_05148 (Protein kinase domain-containing protein); WR25_04243 (Tyrosine-protein kinase); WR25_20778 (Uncharacterized protein); WR25_00093 (Uncharacterized protein); WR25_16447 (Uncharacterized protein); WR25_17691 (Protein kinase domain-containing protein); WR25_17690 (Uncharacterized protein); WR25_02863 (Uncharacterized protein); WR25_13664 (Uncharacterized protein); WR25_16931 (Uncharacterized protein); WR25_26189 (Protein kinase domain-containing protein); WR25_20620 (Receptor protein-tyrosine kinase); WR25_08317 (Uncharacterized protein); WR25_17188 (Protein kinase domain-containing protein); WR25_08461 (PH domain-containing protein); WR25_09326 (Uncharacterized protein); WR25_16154 (Uncharacterized protein); WR25_21151 (Uncharacterized protein); WR25_18462 (Uncharacterized protein); WR25_15101 (Uncharacterized protein); WR25_03397 (Protein kinase domain-containing protein); WR25_26793 (Uncharacterized protein); WR25_05330 (Uncharacterized protein)
Degradation of aromatic compounds, and Homeo-prospero domain: WR25_01558 (Uncharacterized protein); WR25_05787 (Uncharacterized protein); WR25_24769 (Uncharacterized protein); WR25_12984 (AMMECR1 domain-containing protein); WR25_05984 (Uncharacterized protein); WR25_18956 (Prospero domain-containing protein)
Retinoic acid induced 16-like protein, and HOOK, N-terminal: WR25_20202 (UBIQUITIN_CONJUGAT_2 domain-containing protein); WR25_00978 (Uncharacterized protein); WR25_15151 (UBIQUITIN_CONJUGAT_2 domain-containing protein); WR25_23514 (Uncharacterized protein); WR25_00758 (Uncharacterized protein); WR25_06000 (Uncharacterized protein)
Gamma interferon inducible lysosomal thiol reductase GILT, and Renal system development: WR25_23413 (Protein kinase domain-containing protein); WR25_07790 (Uncharacterized protein); WR25_26777 (Uncharacterized protein); WR25_21799 (Protein kinase domain-containing protein); WR25_25125 (SAM domain-containing protein)
Mixed, incl. Phosphotyrosine residue binding, and Interleukin-2 family signaling: WR25_01510 (Uncharacterized protein); WR25_10109 (Uncharacterized protein); WR25_06147 (Tyrosine-protein kinase); WR25_17494 (Uncharacterized protein); WR25_10423 (Uncharacterized protein); WR25_26257 (Cbl-PTB domain-containing protein); WR25_20033 (Uncharacterized protein); WR25_05148 (Protein kinase domain-containing protein); WR25_20778 (Uncharacterized protein); WR25_00093 (Uncharacterized protein); WR25_17691 (Protein kinase domain-containing protein); WR25_02863 (Uncharacterized protein); WR25_13664 (Uncharacterized protein); WR25_16931 (Uncharacterized protein); WR25_26189 (Protein kinase domain-containing protein); WR25_20620 (Receptor protein-tyrosine kinase); WR25_08317 (Uncharacterized protein); WR25_08461 (PH domain-containing protein); WR25_09326 (Uncharacterized protein); WR25_16154 (Uncharacterized protein); WR25_21151 (Uncharacterized protein); WR25_18462 (Uncharacterized protein); WR25_15101 (Uncharacterized protein); WR25_03397 (Protein kinase domain-containing protein); WR25_05330 (Uncharacterized protein)
Mixed, incl. Ciliary transition zone assembly, and Axoneme assembly: WR25_07054 (Uncharacterized protein); WR25_01191 (TOG domain-containing protein); WR25_18619 (Uncharacterized protein); WR25_18620 (Uncharacterized protein); WR25_20271 (Protein kinase domain-containing protein)
Mixed, incl. GPVI-mediated activation cascade, and PTB domain binding: WR25_17494 (Uncharacterized protein); WR25_10423 (Uncharacterized protein); WR25_26257 (Cbl-PTB domain-containing protein); WR25_20033 (Uncharacterized protein); WR25_05148 (Protein kinase domain-containing protein); WR25_00093 (Uncharacterized protein); WR25_02863 (Uncharacterized protein); WR25_13664 (Uncharacterized protein); WR25_16931 (Uncharacterized protein); WR25_20620 (Receptor protein-tyrosine kinase); WR25_08317 (Uncharacterized protein); WR25_08461 (PH domain-containing protein); WR25_09326 (Uncharacterized protein); WR25_16154 (Uncharacterized protein); WR25_21151 (Uncharacterized protein); WR25_18462 (Uncharacterized protein); WR25_15101 (Uncharacterized protein); WR25_05330 (Uncharacterized protein)
Protein of unknown function DUF2045, and BTB/POZ domain: WR25_14045 (ANK_REP_REGION domain-containing protein); WR25_05137 (Uncharacterized protein); WR25_04909 (Uncharacterized protein); WR25_26779 (Uncharacterized protein); WR25_24205 (BTB domain-containing protein)
GPVI-mediated activation cascade, and PI3K events in ERBB2 signaling: WR25_17494 (Uncharacterized protein); WR25_10423 (Uncharacterized protein); WR25_26257 (Cbl-PTB domain-containing protein); WR25_20033 (Uncharacterized protein); WR25_05148 (Protein kinase domain-containing protein); WR25_00093 (Uncharacterized protein); WR25_02863 (Uncharacterized protein); WR25_13664 (Uncharacterized protein); WR25_20620 (Receptor protein-tyrosine kinase); WR25_09326 (Uncharacterized protein); WR25_21151 (Uncharacterized protein)
PI3K events in ERBB2 signaling, and GPVI-mediated activation cascade: WR25_26257 (Cbl-PTB domain-containing protein); WR25_20033 (Uncharacterized protein); WR25_00093 (Uncharacterized protein); WR25_13664 (Uncharacterized protein); WR25_20620 (Receptor protein-tyrosine kinase); WR25_09326 (Uncharacterized protein)
Mixed, incl. Pancreatic trypsin inhibitor Kunitz domain, and Trypsin-like serine protease: WR25_05106 (Uncharacterized protein); WR25_11790 (A4_EXTRA domain-containing protein); WR25_00102 (Peptidase S1 domain-containing protein); WR25_12363 (Uncharacterized protein); WR25_12853 (Uncharacterized protein); WR25_16330 (BPTI/Kunitz inhibitor domain-containing protein); WR25_23708 (BPTI/Kunitz inhibitor domain-containing protein); WR25_19792 (Peptidase S1 domain-containing protein); WR25_07119 (Uncharacterized protein); WR25_02911 (BPTI/Kunitz inhibitor domain-containing protein); WR25_25797 (Uncharacterized protein); WR25_11318 (N-acetyltransferase domain-containing protein); WR25_00552 (Peptidase S1 domain-containing protein); WR25_00551 (Uncharacterized protein); WR25_23947 (Uncharacterized protein); WR25_26743 (BPTI/Kunitz inhibitor domain-containing protein); WR25_17324 (Uncharacterized protein); WR25_19440 (BPTI/Kunitz inhibitor domain-containing protein); WR25_11984 (BPTI/Kunitz inhibitor domain-containing protein); WR25_16810 (DUF148 domain-containing protein); WR25_24081 (Uncharacterized protein); WR25_18556 (Uncharacterized protein); WR25_01163 (Uncharacterized protein); WR25_17674 (BPTI/Kunitz inhibitor domain-containing protein); WR25_18698 (Uncharacterized protein); WR25_09797 (DUF148 domain-containing protein); WR25_25636 (Uncharacterized protein); WR25_11817 (Uncharacterized protein); WR25_14852 (Peptidase S1 domain-containing protein); WR25_12588 (Uncharacterized protein); WR25_03159 (Uncharacterized protein); WR25_00877 (DUF148 domain-containing protein); WR25_03213 (Ig-like domain-containing protein); WR25_09710 (Uncharacterized protein); WR25_09709 (CUB domain-containing protein); WR25_15052 (Uncharacterized protein); WR25_03101 (Galectin); WR25_16260 (Uncharacterized protein); WR25_03979 (BPTI/Kunitz inhibitor domain-containing protein); WR25_26327 (Uncharacterized protein); WR25_14473 (Uncharacterized protein); WR25_05282 (Uncharacterized protein); WR25_27248 (Uncharacterized protein); WR25_03921 (Uncharacterized protein); WR25_22048 (Uncharacterized protein); WR25_05999 (Peptidase S1 domain-containing protein); WR25_05270 (BPTI/Kunitz inhibitor domain-containing protein); WR25_11046 (Uncharacterized protein); WR25_13853 (Peptidase S1 domain-containing protein); WR25_06411 (Uncharacterized protein); WR25_25557 (BPTI/Kunitz inhibitor domain-containing protein); WR25_00282 (Peptidase S1 domain-containing protein); WR25_01413 (Uncharacterized protein)
Mixed, incl. Pancreatic trypsin inhibitor Kunitz domain, and Trypsin-like serine protease: WR25_05106 (Uncharacterized protein); WR25_11790 (A4_EXTRA domain-containing protein); WR25_00102 (Peptidase S1 domain-containing protein); WR25_12853 (Uncharacterized protein); WR25_16330 (BPTI/Kunitz inhibitor domain-containing protein); WR25_19792 (Peptidase S1 domain-containing protein); WR25_07119 (Uncharacterized protein); WR25_02911 (BPTI/Kunitz inhibitor domain-containing protein); WR25_25797 (Uncharacterized protein); WR25_11318 (N-acetyltransferase domain-containing protein); WR25_00552 (Peptidase S1 domain-containing protein); WR25_00551 (Uncharacterized protein); WR25_23947 (Uncharacterized protein); WR25_26743 (BPTI/Kunitz inhibitor domain-containing protein); WR25_17324 (Uncharacterized protein); WR25_19440 (BPTI/Kunitz inhibitor domain-containing protein); WR25_11984 (BPTI/Kunitz inhibitor domain-containing protein); WR25_24081 (Uncharacterized protein); WR25_18556 (Uncharacterized protein); WR25_01163 (Uncharacterized protein); WR25_17674 (BPTI/Kunitz inhibitor domain-containing protein); WR25_18698 (Uncharacterized protein); WR25_09797 (DUF148 domain-containing protein); WR25_25636 (Uncharacterized protein); WR25_11817 (Uncharacterized protein); WR25_14852 (Peptidase S1 domain-containing protein); WR25_12588 (Uncharacterized protein); WR25_03159 (Uncharacterized protein); WR25_00877 (DUF148 domain-containing protein); WR25_03213 (Ig-like domain-containing protein); WR25_09709 (CUB domain-containing protein); WR25_15052 (Uncharacterized protein); WR25_03101 (Galectin); WR25_03979 (BPTI/Kunitz inhibitor domain-containing protein); WR25_26327 (Uncharacterized protein); WR25_14473 (Uncharacterized protein); WR25_05282 (Uncharacterized protein); WR25_27248 (Uncharacterized protein); WR25_03921 (Uncharacterized protein); WR25_22048 (Uncharacterized protein); WR25_05999 (Peptidase S1 domain-containing protein); WR25_11046 (Uncharacterized protein); WR25_13853 (Peptidase S1 domain-containing protein); WR25_06411 (Uncharacterized protein); WR25_25557 (BPTI/Kunitz inhibitor domain-containing protein); WR25_00282 (Peptidase S1 domain-containing protein); WR25_01413 (Uncharacterized protein)
Mixed, incl. Pancreatic trypsin inhibitor Kunitz domain, and Trypsin-like serine protease: WR25_05106 (Uncharacterized protein); WR25_11790 (A4_EXTRA domain-containing protein); WR25_00102 (Peptidase S1 domain-containing protein); WR25_12853 (Uncharacterized protein); WR25_16330 (BPTI/Kunitz inhibitor domain-containing protein); WR25_19792 (Peptidase S1 domain-containing protein); WR25_07119 (Uncharacterized protein); WR25_02911 (BPTI/Kunitz inhibitor domain-containing protein); WR25_00552 (Peptidase S1 domain-containing protein); WR25_00551 (Uncharacterized protein); WR25_23947 (Uncharacterized protein); WR25_26743 (BPTI/Kunitz inhibitor domain-containing protein); WR25_17324 (Uncharacterized protein); WR25_19440 (BPTI/Kunitz inhibitor domain-containing protein); WR25_11984 (BPTI/Kunitz inhibitor domain-containing protein); WR25_24081 (Uncharacterized protein); WR25_18556 (Uncharacterized protein); WR25_17674 (BPTI/Kunitz inhibitor domain-containing protein); WR25_18698 (Uncharacterized protein); WR25_09797 (DUF148 domain-containing protein); WR25_25636 (Uncharacterized protein); WR25_11817 (Uncharacterized protein); WR25_14852 (Peptidase S1 domain-containing protein); WR25_12588 (Uncharacterized protein); WR25_03159 (Uncharacterized protein); WR25_00877 (DUF148 domain-containing protein); WR25_03213 (Ig-like domain-containing protein); WR25_09709 (CUB domain-containing protein); WR25_15052 (Uncharacterized protein); WR25_03101 (Galectin); WR25_03979 (BPTI/Kunitz inhibitor domain-containing protein); WR25_26327 (Uncharacterized protein); WR25_03921 (Uncharacterized protein); WR25_22048 (Uncharacterized protein); WR25_05999 (Peptidase S1 domain-containing protein); WR25_11046 (Uncharacterized protein); WR25_13853 (Peptidase S1 domain-containing protein); WR25_06411 (Uncharacterized protein); WR25_25557 (BPTI/Kunitz inhibitor domain-containing protein); WR25_00282 (Peptidase S1 domain-containing protein); WR25_01413 (Uncharacterized protein)
Mixed, incl. Trypsin-like serine protease, and Pancreatic trypsin inhibitor Kunitz domain: WR25_05106 (Uncharacterized protein); WR25_11790 (A4_EXTRA domain-containing protein); WR25_00102 (Peptidase S1 domain-containing protein); WR25_12853 (Uncharacterized protein); WR25_16330 (BPTI/Kunitz inhibitor domain-containing protein); WR25_19792 (Peptidase S1 domain-containing protein); WR25_07119 (Uncharacterized protein); WR25_02911 (BPTI/Kunitz inhibitor domain-containing protein); WR25_00552 (Peptidase S1 domain-containing protein); WR25_00551 (Uncharacterized protein); WR25_23947 (Uncharacterized protein); WR25_26743 (BPTI/Kunitz inhibitor domain-containing protein); WR25_17324 (Uncharacterized protein); WR25_11984 (BPTI/Kunitz inhibitor domain-containing protein); WR25_24081 (Uncharacterized protein); WR25_18556 (Uncharacterized protein); WR25_17674 (BPTI/Kunitz inhibitor domain-containing protein); WR25_18698 (Uncharacterized protein); WR25_25636 (Uncharacterized protein); WR25_14852 (Peptidase S1 domain-containing protein); WR25_12588 (Uncharacterized protein); WR25_03159 (Uncharacterized protein); WR25_00877 (DUF148 domain-containing protein); WR25_03213 (Ig-like domain-containing protein); WR25_09709 (CUB domain-containing protein); WR25_03101 (Galectin); WR25_26327 (Uncharacterized protein); WR25_03921 (Uncharacterized protein); WR25_22048 (Uncharacterized protein); WR25_05999 (Peptidase S1 domain-containing protein); WR25_11046 (Uncharacterized protein); WR25_13853 (Peptidase S1 domain-containing protein); WR25_25557 (BPTI/Kunitz inhibitor domain-containing protein); WR25_00282 (Peptidase S1 domain-containing protein); WR25_01413 (Uncharacterized protein)
Trypsin-like serine protease, and Pancreatic trypsin inhibitor Kunitz domain: WR25_05106 (Uncharacterized protein); WR25_11790 (A4_EXTRA domain-containing protein); WR25_00102 (Peptidase S1 domain-containing protein); WR25_12853 (Uncharacterized protein); WR25_16330 (BPTI/Kunitz inhibitor domain-containing protein); WR25_19792 (Peptidase S1 domain-containing protein); WR25_07119 (Uncharacterized protein); WR25_02911 (BPTI/Kunitz inhibitor domain-containing protein); WR25_00552 (Peptidase S1 domain-containing protein); WR25_00551 (Uncharacterized protein); WR25_26743 (BPTI/Kunitz inhibitor domain-containing protein); WR25_17324 (Uncharacterized protein); WR25_11984 (BPTI/Kunitz inhibitor domain-containing protein); WR25_18556 (Uncharacterized protein); WR25_17674 (BPTI/Kunitz inhibitor domain-containing protein); WR25_18698 (Uncharacterized protein); WR25_25636 (Uncharacterized protein); WR25_03159 (Uncharacterized protein); WR25_00877 (DUF148 domain-containing protein); WR25_09709 (CUB domain-containing protein); WR25_26327 (Uncharacterized protein); WR25_22048 (Uncharacterized protein); WR25_05999 (Peptidase S1 domain-containing protein); WR25_13853 (Peptidase S1 domain-containing protein); WR25_25557 (BPTI/Kunitz inhibitor domain-containing protein); WR25_00282 (Peptidase S1 domain-containing protein)
Mixed, incl. Trypsin-like serine protease, and Amyloid beta precursor protein binding family B member 1/2/3: WR25_05106 (Uncharacterized protein); WR25_11790 (A4_EXTRA domain-containing protein); WR25_00102 (Peptidase S1 domain-containing protein); WR25_12853 (Uncharacterized protein); WR25_16330 (BPTI/Kunitz inhibitor domain-containing protein); WR25_19792 (Peptidase S1 domain-containing protein); WR25_07119 (Uncharacterized protein); WR25_02911 (BPTI/Kunitz inhibitor domain-containing protein); WR25_00552 (Peptidase S1 domain-containing protein); WR25_00551 (Uncharacterized protein); WR25_26743 (BPTI/Kunitz inhibitor domain-containing protein); WR25_17324 (Uncharacterized protein); WR25_11984 (BPTI/Kunitz inhibitor domain-containing protein); WR25_17674 (BPTI/Kunitz inhibitor domain-containing protein); WR25_26327 (Uncharacterized protein); WR25_22048 (Uncharacterized protein); WR25_05999 (Peptidase S1 domain-containing protein); WR25_13853 (Peptidase S1 domain-containing protein); WR25_25557 (BPTI/Kunitz inhibitor domain-containing protein); WR25_00282 (Peptidase S1 domain-containing protein)
Mixed, incl. Serine proteases, trypsin family, serine active site, and Amyloid beta precursor protein binding family B member 1/2/3: WR25_05106 (Uncharacterized protein); WR25_11790 (A4_EXTRA domain-containing protein); WR25_00102 (Peptidase S1 domain-containing protein); WR25_16330 (BPTI/Kunitz inhibitor domain-containing protein); WR25_07119 (Uncharacterized protein); WR25_00552 (Peptidase S1 domain-containing protein); WR25_26743 (BPTI/Kunitz inhibitor domain-containing protein); WR25_17324 (Uncharacterized protein); WR25_17674 (BPTI/Kunitz inhibitor domain-containing protein); WR25_26327 (Uncharacterized protein); WR25_22048 (Uncharacterized protein); WR25_05999 (Peptidase S1 domain-containing protein); WR25_13853 (Peptidase S1 domain-containing protein); WR25_25557 (BPTI/Kunitz inhibitor domain-containing protein); WR25_00282 (Peptidase S1 domain-containing protein)
Mixed, incl. Amyloid beta precursor protein binding family B member 1/2/3, and GP1b-IX-V activation signalling: WR25_11790 (A4_EXTRA domain-containing protein); WR25_16330 (BPTI/Kunitz inhibitor domain-containing protein); WR25_07119 (Uncharacterized protein); WR25_26327 (Uncharacterized protein); WR25_22048 (Uncharacterized protein); WR25_25557 (BPTI/Kunitz inhibitor domain-containing protein); WR25_00282 (Peptidase S1 domain-containing protein)
Immunoglobulin V-set domain, and EB module: WR25_18556 (Uncharacterized protein); WR25_18698 (Uncharacterized protein); WR25_25636 (Uncharacterized protein); WR25_03159 (Uncharacterized protein); WR25_00877 (DUF148 domain-containing protein); WR25_09709 (CUB domain-containing protein)
Actomyosin, myosin complex part, and Axon guidance receptor activity: WR25_23947 (Uncharacterized protein); WR25_24081 (Uncharacterized protein); WR25_03213 (Ig-like domain-containing protein); WR25_03921 (Uncharacterized protein); WR25_01413 (Uncharacterized protein)
Carboxypeptidase activation peptide, and Peptidase S1A, chymotrypsin family: WR25_03430 (ShKT domain-containing protein); WR25_11883 (Uncharacterized protein); WR25_06841 (Peptidase S1 domain-containing protein); WR25_01680 (Peptidase S1 domain-containing protein); WR25_00977 (Peptidase S1 domain-containing protein); WR25_25812 (Peptidase_M14 domain-containing protein); WR25_15300 (Uncharacterized protein); WR25_13453 (Uncharacterized protein); WR25_15454 (Peptidase_M14 domain-containing protein); WR25_15456 (Uncharacterized protein); WR25_08318 (Peptidase_M14 domain-containing protein); WR25_10228 (Peptidase_M14 domain-containing protein); WR25_17483 (ShKT domain-containing protein); WR25_13686 (Peptidase S1 domain-containing protein); WR25_09457 (Peptidase_M14 domain-containing protein); WR25_15413 (Uncharacterized protein)
Carboxypeptidase activation peptide, and Positive regulation of histone H3-K4 methylation: WR25_03430 (ShKT domain-containing protein); WR25_11883 (Uncharacterized protein); WR25_01680 (Peptidase S1 domain-containing protein); WR25_25812 (Peptidase_M14 domain-containing protein); WR25_15300 (Uncharacterized protein); WR25_13453 (Uncharacterized protein); WR25_10228 (Peptidase_M14 domain-containing protein); WR25_13686 (Peptidase S1 domain-containing protein); WR25_09457 (Peptidase_M14 domain-containing protein); WR25_15413 (Uncharacterized protein)
Carboxypeptidase activation peptide, and Positive regulation of histone H3-K4 methylation: WR25_01680 (Peptidase S1 domain-containing protein); WR25_25812 (Peptidase_M14 domain-containing protein); WR25_15300 (Uncharacterized protein); WR25_10228 (Peptidase_M14 domain-containing protein); WR25_15413 (Uncharacterized protein)
Carboxypeptidase activation peptide, and Positive regulation of histone H3-K4 methylation: WR25_03430 (ShKT domain-containing protein); WR25_11883 (Uncharacterized protein); WR25_13453 (Uncharacterized protein); WR25_13686 (Peptidase S1 domain-containing protein); WR25_09457 (Peptidase_M14 domain-containing protein)
Cellular response to dsRNA, and SXP/RAL-2 family protein Ani s 5-like, cation-binding domain: WR25_08213 (DUF148 domain-containing protein); WR25_23425 (Uncharacterized protein); WR25_01693 (DUF148 domain-containing protein); WR25_20974 (Uncharacterized protein); WR25_19464 (Uncharacterized protein)
Chitin binding, and EB module: WR25_07614 (Uncharacterized protein); WR25_16040 (Uncharacterized protein); WR25_12852 (Uncharacterized protein); WR25_12832 (Uncharacterized protein); WR25_18000 (Uncharacterized protein); WR25_02927 (Uncharacterized protein); WR25_08631 (Uncharacterized protein); WR25_11753 (CUB domain-containing protein); WR25_03052 (Uncharacterized protein); WR25_21575 (Uncharacterized protein); WR25_24175 (Chitin-binding type-2 domain-containing protein); WR25_07959 (Chitin-binding type-2 domain-containing protein); WR25_14753 (Uncharacterized protein); WR25_05280 (Peptidase S1 domain-containing protein); WR25_14193 (Chitin-binding type-2 domain-containing protein)
EB module, and Chitin binding: WR25_16040 (Uncharacterized protein); WR25_12852 (Uncharacterized protein); WR25_12832 (Uncharacterized protein); WR25_18000 (Uncharacterized protein); WR25_02927 (Uncharacterized protein); WR25_08631 (Uncharacterized protein); WR25_21575 (Uncharacterized protein); WR25_05280 (Peptidase S1 domain-containing protein)
Neural cell adhesion, and Immunoglobulin: WR25_26256 (Uncharacterized protein); WR25_12790 (Uncharacterized protein); WR25_12876 (G_PROTEIN_RECEP_F1_2 domain-containing protein); WR25_21221 (Uncharacterized protein); WR25_09202 (Uncharacterized protein)
Detection of mechanical stimulus involved in sensory perception, and Band 7/stomatin-like, conserved site: WR25_23574 (Uncharacterized protein); WR25_26533 (Uncharacterized protein); WR25_25012 (Uncharacterized protein); WR25_05783 (Uncharacterized protein); WR25_01554 (Uncharacterized protein); WR25_10622 (Uncharacterized protein); WR25_16281 (PHB domain-containing protein); WR25_06414 (Uncharacterized protein); WR25_24580 (Uncharacterized protein); WR25_26410 (Uncharacterized protein)
